Staphylococcus aureus Laus385
=============================

Carbohydrate-active enzymes of this genome, by CAZy family (locus or protein name [GenBank protein]).
Taxonomy ID: 1280
Lineage: cellular organisms; Bacteria; Bacillati; Bacillota; Bacilli; Caryophanales; Staphylococcaceae; Staphylococcus
Glycoside Hydrolases (GH) in 14 proteins; GlycosylTransferases (GT) in 22 proteins; Polysaccharide Lyases (PL) in 1 proteins; Carbohydrate Esterases (CE) in 2 proteins; Carbohydrate-Binding Modules (CBM) in 6 proteins

GH1 (2): JMD65_01085 [QSU41790.1]; JMD65_10590 (LacG) [QSU41072.1]
GH13 (2): JMD65_07030 [QSU40450.1]; JMD65_02055 (TreC) [QSU41964.1]
GH32 (1): JMD65_09770 [QSU40930.1]
GH73 (4): JMD65_08380 [QSU40709.1]; JMD65_04650 [QSU42451.1]; JMD65_11185 [QSU41188.1]; JMD65_13010 [QSU41527.1]
GH170 (1): JMD65_00720 [QSU41721.1]
GHnc (4): JMD65_00265 [QSU41639.1]; JMD65_09545 [QSU40891.1]; JMD65_12590 (IsaA) [QSU41447.1]; JMD65_10065 (SceD) [QSU40984.1]
GT2 (5): JMD65_03325 (CsbB) [QSU42200.1]; JMD65_12560 (CrtQ) [QSU41442.1]; JMD65_13120 (PgaC) [QSU41547.1]; JMD65_03000 [QSU42136.1]; JMD65_01045 (TarS) [QSU41782.1]
GT4 (8): JMD65_04560 [QSU42433.1]; JMD65_02580 [QSU42055.1]; JMD65_00410 [QSU41667.1]; JMD65_00555 [QSU41692.1]; JMD65_02575 [QSU42054.1]; JMD65_13030 (GtfA) [QSU41531.1]; JMD65_06770 (BshA) [QSU40399.1]; JMD65_00570 (Cap8L) [QSU41695.1]
GT8 (1): JMD65_13025 (GtfB) [QSU41530.1]
GT26 (1): JMD65_02980 [QSU42132.1]
GT28 (2): JMD65_06570 [QSU40361.1]; JMD65_04445 [QSU42416.1]
GT51 (3): JMD65_09065 (SgtB) [QSU40804.1]; JMD65_08135 [QSU40663.1]; JMD65_06730 [QSU40391.1]
GT119 (2): JMD65_04955 (FtsW) [QSU42511.1]; JMD65_10010 [QSU40973.1]
PL8 (1): JMD65_10665 (HysA) [QSU41086.1]
CE4 (1): JMD65_13130 (IcaB) [QSU41549.1]
CE9 (1): JMD65_03310 (NagA) [QSU42197.1]
CBM50 (4): JMD65_05640 [QSU42644.1]; JMD65_03605 [QSU42254.1]; JMD65_06890 (EbpS) [QSU40423.1]; JMD65_00310 (SpA) [QSU41647.1]
CBM50+CBM50 (1): JMD65_03125 [QSU42161.1]
CBM50+CBM50+CBM50 (1): JMD65_02000 (AaA) [QSU41954.1]